1,6-anhydro-N-acetylmuramate degradation in Kerstersia gyiorum

Class: Amino-sugar metabolism. Proteins placed by automatic annotation (unreviewed entries).

Member: anhydro-N-acetylmuramic acid kinase (EC 2.7.1.170). Genes: anmK (AAV32_12610, A0A171KQD9)
  1,6-anhydro-N-acetyl-beta-muramate + ATP + H2O = N-acetyl-D-muramate 6-phosphate + ADP + H(+) [RHEA:24952]
